PpGpp biosynthesis in Melghiribacillus thermohalophilus

Class: Purine metabolism. Proteins placed by automatic annotation (unreviewed entries).

Sub-pathway: ppGpp from GTP
Step 1 of 2: GTP diphosphokinase (EC 2.7.6.5). Genes: EDD68_101463 (A0A4R3NEI9)
  GTP + ATP = guanosine 3'-diphosphate 5'-triphosphate + AMP [RHEA:22088]

Not placed at a step:
Other members. Genes: EDD68_10948 (A0A4V2V1T1)
